MapMan bin: Lipid metabolism > lipid A biosynthesis > UDP-N-acetylglucosamine O-acyltransferase (LpxA)
Species: Vanilla planifolia
Database: MapMan bin assignment (PLAZA 5.0)
Identifier: 5.6.1
Parent bin: Lipid metabolism > lipid A biosynthesis

Genes assigned to this bin (1):
- HPP92_023401
